# RNA biosynthesis > DNA-dependent RNA polymerase (Pol) complexes > Pol I-V shared regulatory components > subunit 9

Organism: Daucus carota
Source: MapMan bin assignment (PLAZA 5.0)

Genes assigned to this bin (2):
- DCAR_023347
- DCAR_027008

Identifier: 15.1.6.7
Parent bin: RNA biosynthesis > DNA-dependent RNA polymerase (Pol) complexes > Pol I-V shared regulatory components
